MapMan bin: Vesicle trafficking > endocytic trafficking > ESCRT-mediated sorting > ESCRT-I complex
Species: Acer truncatum
Database: MapMan bin assignment (PLAZA 5.0)
Identifier: 22.4.1.1
Parent bin: Vesicle trafficking > endocytic trafficking > ESCRT-mediated sorting
Child terms with annotated genes: Vesicle trafficking > endocytic trafficking > ESCRT-mediated sorting > ESCRT-I complex > component VPS23 (1); Vesicle trafficking > endocytic trafficking > ESCRT-mediated sorting > ESCRT-I complex > component VPS28 (1); Vesicle trafficking > endocytic trafficking > ESCRT-mediated sorting > ESCRT-I complex > auxiliary VPS23-interacting component SH3P2 (1)

Vesicle trafficking > endocytic trafficking > ESCRT-mediated sorting > ESCRT-I complex > component VPS23 (1):
- Atru.chr12.1228

Vesicle trafficking > endocytic trafficking > ESCRT-mediated sorting > ESCRT-I complex > component VPS28 (1):
- Atru.chr10.1996

Vesicle trafficking > endocytic trafficking > ESCRT-mediated sorting > ESCRT-I complex > auxiliary VPS23-interacting component SH3P2 (1):
- Atru.chr5.3128
